# Cell cycle organisation > mitosis and meiosis

Organism: Lotus japonicus
Source: MapMan bin assignment (PLAZA 5.0)

Cell cycle organisation > mitosis and meiosis > chromatin condensation (10):
Lj6g0003323 LjContig00274_ERROPOS1100000g0006521 Lj5g0012838 Lj2g0006912 Lj3g0024722 Lj3g0007999 Lj6g0027272 Lj6g0026338 Lj6g0019990 Lj4g0003862

Cell cycle organisation > mitosis and meiosis > chromosome segregation (21):
- Lj6g0021006
- Lj6g0012982
- Lj4g0018170
- Lj3g0022365
- Lj6g0003397
- Lj2g0021843
- Lj3g0022075
- Lj6g0018564
- Lj3g0014192
- Lj1g0024840
- Lj6g0021493
- Lj1g0004051
- Lj5g0026295
- Lj3g0003454
- Lj4g0013782
- Lj3g0021800
- Lj5g0000015
- Lj1g0011268
- Lj6g0000112
- Lj3g0008934
- Lj4g0019310

Cell cycle organisation > mitosis and meiosis > metaphase to anaphase transition (25):
- Lj1g0001595
- Lj1g0001827
- Lj1g0006963
- Lj1g0016608
- Lj1g0025808
- Lj2g0010929
- Lj2g0018429
- Lj3g0003143
- Lj3g0007043
- Lj3g0012006
- Lj3g0013017
- Lj4g0008048
- Lj4g0013325
- Lj4g0013877
- Lj4g0014736
- Lj4g0022669
- Lj5g0007829
- Lj5g0027801
- Lj6g0003207
- Lj6g0013593
- LjContig00047_ERROPOS266959g0004284
- LjContig00049g0003012
- LjContig00222g0014853
- LjContig00222g0023316
- LjContig00357g0011776

Cell cycle organisation > mitosis and meiosis > sister chromatid separation (48):
Lj1g0001137 Lj1g0004939 Lj1g0006136 Lj1g0012079 Lj1g0013878 Lj1g0014933 Lj1g0015362 Lj1g0015636 Lj1g0017629 Lj1g0018898 Lj1g0022047 Lj1g0022360 Lj1g0026346 Lj2g0002321 Lj2g0017318 Lj2g0019211 Lj2g0019419 Lj2g0021373 Lj3g0003571 Lj3g0004040 Lj3g0015664 Lj3g0017780 Lj3g0024067 Lj3g0024575 Lj3g0027015
Lj4g0005227 Lj4g0013997 Lj4g0014586 Lj4g0027811 Lj5g0004279 Lj5g0007739 Lj5g0020314 Lj5g0027195 Lj6g0000646 Lj6g0000834 Lj6g0001672 Lj6g0007416 Lj6g0013812 Lj6g0022014 Lj6g0022221 Lj6g0027699 LjContig00049g0008406 LjContig00049g0023861 LjContig00141g0008115 LjContig00141g0011491 LjContig00357g0010590 LjContig00564g0013149 LjContig00564g0017285

Cell cycle organisation > mitosis and meiosis > meiotic recombination (65):
Lj1g0002656, Lj1g0003468, Lj1g0006842, Lj1g0008046, Lj1g0008936, Lj1g0009003, Lj1g0009099, Lj1g0013932, Lj1g0014471, Lj1g0016164, Lj1g0016698, Lj1g0018735, Lj1g0021036, Lj1g0021386, Lj1g0022138, Lj1g0025378, Lj2g0003134, Lj2g0004168, Lj2g0009690, Lj2g0016330, Lj2g0017011, Lj2g0019271, Lj2g0020546, Lj2g0021636, Lj2g0021879,
Lj2g0026051, Lj3g0000289, Lj3g0009157, Lj3g0009226, Lj3g0010591, Lj3g0012043, Lj3g0014839, Lj3g0015043, Lj3g0016020, Lj3g0018034, Lj3g0021061, Lj4g0008721, Lj4g0011361, Lj4g0013346, Lj4g0021262, Lj4g0021405, Lj4g0021787, Lj4g0022115, Lj4g0022723, Lj4g0026231, Lj4g0027684, Lj5g0001301, Lj5g0001855, Lj5g0009231, Lj5g0010655,
Lj5g0018955, Lj6g0005100, Lj6g0005890, Lj6g0008031, Lj6g0012785, Lj6g0016995, Lj6g0018832, Lj6g0020014, Lj6g0022943, LjContig00081g0000365, LjContig00141g0000877, LjContig00141g0007295, LjContig00272g0019234, LjContig00312_ERROPOS870357g0003049, LjContig00312_ERROPOS870357g0025239

Identifier: 13.3
Parent bin: Cell cycle organisation
Child terms with annotated genes: Cell cycle organisation > mitosis and meiosis > chromatin condensation (10); Cell cycle organisation > mitosis and meiosis > chromosome segregation (21); Cell cycle organisation > mitosis and meiosis > metaphase to anaphase transition (25); Cell cycle organisation > mitosis and meiosis > sister chromatid separation (48); Cell cycle organisation > mitosis and meiosis > meiotic recombination (65)
